# Histidine metabolism - Erwinia rhapontici
KEGG pathway erp00340
Organism: Erwinia rhapontici (Prokaryotes > Bacteria > Enterobacteria > Erwinia)
The steps and any description are KEGG's general ones. This genome's genes are matched to them by orthology.
Class: Metabolism > Amino acid metabolism

## Histidine biosynthesis, PRPP => histidine (module M00026, complete in this genome)
1. 5-Phospho-alpha-D-ribose 1-diphosphate <=> 1-(5-Phospho-D-ribosyl)-ATP. 1-(5-Phospho-D-ribosyl)-ATP + Diphosphate <=> ATP + 5-Phospho-alpha-D-ribose 1-diphosphate (R01071, EC 2.4.2.17). Catalysed by ATP phosphoribosyltransferase: hisG (LJN55_15085).
2. 1-(5-Phospho-D-ribosyl)-ATP => Phosphoribosyl-AMP. 1-(5-Phospho-D-ribosyl)-ATP + H2O <=> Phosphoribosyl-AMP + Diphosphate (R04035, EC 3.6.1.31). Catalysed by phosphoribosyl-AMP cyclohydrolase / phosphoribosyl-ATP pyrophosphohydrolase: hisIE (LJN55_15120).
3. Phosphoribosyl-AMP => 5-(5-Phospho-D-ribosylaminoformimino)-1-(5-phosphoribosyl)-imidazole-4-carboxamide. Phosphoribosyl-AMP + H2O <=> 5-(5-Phospho-D-ribosylaminoformimino)-1-(5-phosphoribosyl)-imidazole-4-carboxamide (R04037, EC 3.5.4.19). Catalysed by phosphoribosyl-AMP cyclohydrolase / phosphoribosyl-ATP pyrophosphohydrolase: hisIE.
4. 5-(5-Phospho-D-ribosylaminoformimino)-1-(5-phosphoribosyl)-imidazole-4-carboxamide <=> N-(5'-Phospho-D-1'-ribulosylformimino)-5-amino-1-(5''-phospho-D-ribosyl)-4-imidazolecarboxamide (R04640, EC 5.3.1.16). Catalysed by phosphoribosylformimino-5-aminoimidazole carboxamide ribotide isomerase: hisA (LJN55_15110).
5. N-(5'-Phospho-D-1'-ribulosylformimino)-5-amino-1-(5''-phospho-D-ribosyl)-4-imidazolecarboxamide => D-erythro-1-(Imidazol-4-yl)glycerol 3-phosphate. N-(5'-Phospho-D-1'-ribulosylformimino)-5-amino-1-(5''-phospho-D-ribosyl)-4-imidazolecarboxamide + L-Glutamine <=> D-erythro-1-(Imidazol-4-yl)glycerol 3-phosphate + 1-(5'-Phosphoribosyl)-5-amino-4-imidazolecarboxamide + L-Glutamate (R04558, EC 4.3.2.10). Catalysed by imidazole glycerol-phosphate synthase subunit HisF: hisF (LJN55_15115); imidazole glycerol-phosphate synthase subunit HisH: hisH (LJN55_15105).
6. D-erythro-1-(Imidazol-4-yl)glycerol 3-phosphate => 3-(Imidazol-4-yl)-2-oxopropyl phosphate. D-erythro-1-(Imidazol-4-yl)glycerol 3-phosphate <=> 3-(Imidazol-4-yl)-2-oxopropyl phosphate + H2O (R03457, EC 4.2.1.19). Catalysed by imidazoleglycerol-phosphate dehydratase / histidinol-phosphatase: hisB (LJN55_15100).
7. 3-(Imidazol-4-yl)-2-oxopropyl phosphate <=> L-Histidinol phosphate. L-Histidinol phosphate + 2-Oxoglutarate <=> 3-(Imidazol-4-yl)-2-oxopropyl phosphate + L-Glutamate (R03243, EC 2.6.1.9). Catalysed by histidinol-phosphate aminotransferase: hisC (LJN55_15095).
8. L-Histidinol phosphate => L-Histidinol. L-Histidinol phosphate + H2O <=> L-Histidinol + Orthophosphate (R03013, EC 3.1.3.15). Catalysed by imidazoleglycerol-phosphate dehydratase / histidinol-phosphatase: hisB.
9. L-Histidinol => L-Histidinal. L-Histidinol + NAD+ <=> L-Histidinal + NADH + H+ (R03012, EC 1.1.1.23). Catalysed by histidinol dehydrogenase: hisD (LJN55_15090).
10. L-Histidinal => L-Histidine. L-Histidinal + H2O + NAD+ <=> L-Histidine + NADH + H+ (R01163, EC 1.1.1.23). Catalysed by histidinol dehydrogenase: hisD.

## Histidine degradation, histidine => N-formiminoglutamate => glutamate (module M00045, complete in this genome)
1. L-Histidine => Urocanate. L-Histidine <=> Urocanate + Ammonia (R01168, EC 4.3.1.3). Catalysed by histidine ammonia-lyase: hutH (LJN55_07025).
2. Urocanate => 4-Imidazolone-5-propanoate. Reaction R02914. No gene is listed for this step.
3. 4-Imidazolone-5-propanoate => N-Formimino-L-glutamate. 4-Imidazolone-5-propanoate + H2O <=> N-Formimino-L-glutamate (R02288, EC 3.5.2.7). Catalysed by imidazolonepropionase: hutI (LJN55_07045).
4. N-Formimino-L-glutamate => N-Formyl-L-glutamate. Reaction R02286. No gene is listed for this step.
5. N-Formyl-L-glutamate => L-Glutamate. N-Formyl-L-glutamate + H2O <=> Formate + L-Glutamate (R00525, EC 3.5.1.68). Catalysed by N-formylglutamate deformylase: hutG (LJN55_07050).

## Further reactions
L-Glutamate + L-Cysteine => gamma-L-Glutamyl-L-cysteine. ATP + L-Glutamate + L-Cysteine <=> ADP + Orthophosphate + gamma-L-Glutamyl-L-cysteine (R00894, EC 6.3.2.2). Catalysed by glutamate---cysteine ligase: gshA (LJN55_17890).
Imidazole-4-acetaldehyde => Imidazole-4-acetate. Imidazole-4-acetaldehyde + NAD+ + H2O <=> Imidazole-4-acetate + NADH + H+ (R04065, EC 1.2.1.3). Catalysed by aldehyde dehydrogenase (NAD+): LJN55_09530.

## Modules complete in this genome
Histidine biosynthesis, PRPP => histidine (M00026)
Histidine degradation, histidine => N-formiminoglutamate => glutamate (M00045)
